Pathway: Peroxisome - Acidithiobacillus ferrivorans
KEGG pathway afi04146
Organism: Acidithiobacillus ferrivorans (Prokaryotes > Bacteria > other Pseudomonadota > Acidithiobacillus)
The steps and any description are KEGG's general ones. This genome's genes are matched to them by orthology.
Class: Cellular Processes > Transport and catabolism

[Genes]
  Acife_2807: AMP-dependent synthetase and ligase [K01897; EC 6.2.1.3]
  Acife_0627: isocitrate dehydrogenase, NADP-dependent [K00031; EC 1.1.1.42]
  Acife_2431: Catalase related subgroup domain-containing protein [K03781; EC 1.11.1.6]
  Acife_1434: Manganese/iron superoxide dismutase [K04564; EC 1.15.1.1]
